Pathway: Virion - Ebolavirus, Lyssavirus and Morbillivirus - Prionailurus bengalensis (leopard cat)
KEGG pathway pbg03265
Organism: Prionailurus bengalensis (leopard cat) (Eukaryotes > Animals > Mammals > Carnivora)
Genes are placed on KEGG's reference pathway by orthology. The organism may not use every step.
Class: Genetic Information Processing > Information processing in viruses

## Genes
* NGFR (122485394): tumor necrosis factor receptor superfamily member 16 [K02583]
* 122475742: membrane cofactor protein-like [K04007]
* 122475747: membrane cofactor protein-like isoform X1 [K04007]
* CHRNA1 (122481477): nicotinic acetylcholine receptor alpha-1 [K04803]
* NCAM1 (122482968): neural cell adhesion molecule 1 isoform X1 [K06491]
* NCAM2 (122491281): neural cell adhesion molecule 2 isoform X1 [K06491]
* SLAMF1 (122475717): signaling lymphocytic activation molecule isoform X1 [K06536]
* CD209 (122488624): CD209 antigen [K06563]
* NECTIN4 (122476249): poliovirus receptor-related 4 [K06593]
* 122484848: asialoglycoprotein receptor 1 [K10063]
* NPC1 (122470642): Niemann-Pick C1 protein [K12385]
* 122475591: low affinity immunoglobulin gamma Fc region receptor II-like isoform X1 [K12560]
